Tricarboxylic acid cycle in Halococcus saccharolyticus DSM 5350

Class: Carbohydrate metabolism. Proteins placed by automatic annotation (unreviewed entries).

Sub-pathway: (S)-malate from fumarate
Step 1 of 1: fumarate hydratase (EC 4.2.1.2). Genes: fumC (C449_08884, M0MJX7)
  (S)-malate = fumarate + H2O [RHEA:12460]

Sub-pathway: isocitrate from oxaloacetate
Step 1 of 2: citrate synthase (unknown stereospecificity) (EC 2.3.3.16); citrate (Si)-synthase (EC 2.3.3.1). Genes: C449_06406 (M0MJM3)
  oxaloacetate + acetyl-CoA + H2O = citrate + CoA + H(+) [RHEA:16845]

Sub-pathway: succinate from succinyl-CoA (ligase route)
Step 1 of 1: succinate--CoA ligase (ADP-forming) (EC 6.2.1.5); succinate--CoA ligase (GDP-forming) (EC 6.2.1.4). Genes: sucC (C449_05387, M0MKA4), sucD (C449_05382, M0MKD3)
  succinate + ATP + CoA = succinyl-CoA + ADP + phosphate [RHEA:17661]
  GTP + succinate + CoA = succinyl-CoA + GDP + phosphate [RHEA:22120]
